One subsystem of 1702285.3 (emmamglass/ProbioticsAndWomensHealth), a genome-scale metabolic model of Intestinimonas gabonensis: 61 reactions and 50 genes.
The model file names no subsystems; reactions are grouped by the subsystem or pathway that their identifiers have in BiGG, VMH, KEGG or MetaCyc, so a group may be only a fragment of its pathway.
Identifiers like fpla:A4U99_07085 are KEGG genes, often of other species, which seem to stand in for this genome's matching genes.

1. CARBPSYN-RXN, EC 6.3.5.5
   H2CO3 + H2O + 2 ATP + L-Glutamine -> Phosphate + Carbamoylphosphate + 2 ADP + L-Glutamate + 2 H+  (cytosol)
   Genes: fpla:A4U99_07085 or fpla:A4U99_07080 or haxi:HAALTHF_04080n

2. ASPCARBTRANS-RXN, EC 2.1.3.2
   L-Aspartate + Carbamoylphosphate -> N-Carbamoyl-L-aspartate + Phosphate + H+  (cytosol)
   Genes: fpla:A4U99_13080

3. Dihydroorotase, EC 3.5.2.3
   H+ + N-Carbamoyl-L-aspartate <-> S-Dihydroorotate + H2O  (cytosol)
   Genes: fpla:A4U99_10170

4. (S)-Dihydroorotate:Nad+ Oxidoreductase, EC 1.3.1.14, 1.3.3.2
   NAD + S-Dihydroorotate <-> NADH + H+ + Orotate  (cytosol)
   Genes: fpla:A4U99_10155

5. OPRT, EC 2.4.2.10
   Orotidylic acid + PPi + H+ <-> Orotate + PRPP  (cytosol)
   Genes: acou:A5CBH24_14940 or fpla:A4U99_05365

6. UMP diphosphorylase, EC 2.4.2.9
   Uracil + PRPP -> PPi + H+ + UMP  (cytosol)
   Genes: fpla:A4U99_08585

7. ITP:uridine 5'-phosphotransferase, EC 2.7.1.48
   ITP + Uridine <-> IDP + UMP + H+  (cytosol)
   Genes: fpla:A4U99_17665

8. ITP:cytidine 5'-phosphotransferase, EC 2.7.1.48
   ITP + Cytidine <-> CMP + H+ + IDP  (cytosol)
   Genes: fpla:A4U99_17665

9. dUTP:uridine 5'-phosphotransferase, EC 2.7.1.48
   dUTP + Uridine <-> H+ + UMP + dUDP  (cytosol)
   Genes: fpla:A4U99_17665

10. dGTP:uridine 5'-phosphotransferase, EC 2.7.1.48
   dGTP + Uridine <-> H+ + UMP + dGDP  (cytosol)
   Genes: fpla:A4U99_17665

11. GTP:uridine 5'-phosphotransferase, EC 2.7.1.48
   GTP + Uridine <-> GDP + H+ + UMP  (cytosol)
   Genes: fpla:A4U99_17665

12. UTP:uridine 5'-phosphotransferase, EC 2.7.1.48
   UTP + Uridine <-> UDP + H+ + UMP  (cytosol)
   Genes: fpla:A4U99_17665

13. dCTP:uridine 5'-phosphotransferase, EC 2.7.1.48
   Uridine + dCTP <-> H+ + UMP + dCDP  (cytosol)
   Genes: fpla:A4U99_17665

14. dTTP:uridine 5'-phosphotransferase, EC 2.7.1.48
   Uridine + TTP <-> H+ + UMP + dTDP  (cytosol)
   Genes: fpla:A4U99_17665

15. ATP:uridine 5'-phosphotransferase, EC 2.7.1.48
   ATP + Uridine <-> ADP + H+ + UMP  (cytosol)
   Genes: fpla:A4U99_17665

16. dATP:uridine 5'-phosphotransferase, EC 2.7.1.48
   dATP + Uridine <-> H+ + UMP + dADP  (cytosol)
   Genes: fpla:A4U99_17665

17. Rxnqt-4150, EC 3.1.3.5
   H2O + UMP -> Phosphate + Uridine  (cytosol)
   Genes: bcl:ABC0966 or lys:LBYS11_07040 or paea:R70723_02090 or ibu:IB211_01420 or pswu:SY83_03090 or plw:D5F53_23055 or pxl:BS614_10670 or obj:EIO64_03180 or bih:BIP78_1623

18. Cytidine Deaminase, EC 3.5.4.5
   H2O + H+ + Cytidine <-> NH3 + Uridine  (cytosol)
   Genes: dau:Daud_2046 or fpla:A4U99_06025

19. Uridine:Phosphate Alpha-D-Ribosyltransferase, EC 2.4.2.2, 2.4.2.3
   Phosphate + Uridine <-> Uracil + Ribose 1-phosphate  (cytosol)
   Genes: fpla:A4U99_10460

20. deoxyuridine:orthophosphate 2-deoxy-D-ribosyltransferase, EC 2.4.2.1, 2.4.2.23, 2.4.2.3
   Phosphate + Deoxyuridine <-> Uracil + deoxyribose-1-phosphate  (cytosol)
   Genes: fpla:A4U99_16730 or fpla:A4U99_10460

21. Ump Kinase, EC 2.7.4.14, 2.7.4.22, 2.7.4.4
   ATP + H+ + UMP <-> ADP + UDP  (cytosol)
   Genes: fpla:A4U99_09085 or awo:Awo_c05220 or blau:DQQ01_08980 or ibu:IB211_01542

22. dATP:cytidine 5'-phosphotransferase, EC 2.7.1.48
   dATP + Cytidine <-> dADP + CMP + H+  (cytosol)
   Genes: fpla:A4U99_17665

23. Thymidylate Kinase, EC 2.7.4.12, 2.7.4.13, 2.7.4.9
   dTMP + ATP + H+ <-> dTDP + ADP  (cytosol)
   Genes: fpla:A4U99_05685

24. dTTP:cytidine 5'-phosphotransferase, EC 2.7.1.48
   TTP + Cytidine <-> CMP + H+ + dTDP  (cytosol)
   Genes: fpla:A4U99_17665

25. dCTP:cytidine 5'-phosphotransferase, EC 2.7.1.48
   dCTP + Cytidine <-> CMP + dCDP + H+  (cytosol)
   Genes: fpla:A4U99_17665

26. 2'-Deoxycytidine diphosphate:oxidized-thioredoxin 2'-oxidoreductase, EC 1.17.4.1
   CDP + trdrd <-> H2O + dCDP + trdox  (cytosol)
   Genes: sox:TM7x_00225 or ctr:CT_827

27. Cytidylate Kinase, EC 2.7.4.14, 2.7.4.25
   ATP + H+ + dCMP <-> ADP + dCDP  (cytosol)
   Genes: fpla:A4U99_09085 or awo:Awo_c05220 or blau:DQQ01_08980

28. 2'-Deoxyuridine 5'-diphosphate:oxidized-thioredoxin, EC 1.17.4.1
   UDP + trdrd <-> H2O + dUDP + trdox  (cytosol)
   Genes: sox:TM7x_00225 or ctr:CT_827

29. ATP:dUMP phosphotransferase, EC 2.7.4.4, 2.7.4.9
   dUMP + ATP + H+ <-> dUDP + ADP  (cytosol)
   Genes: fpla:A4U99_05685

30. dUTP:cytidine 5'-phosphotransferase, EC 2.7.1.48
   dUTP + Cytidine <-> CMP + H+ + dUDP  (cytosol)
   Genes: fpla:A4U99_17665

31. Thioredoxin Reductase (Nadph), EC 1.6.4.5, 1.8.1.9
   NADPH + H+ + trdox <-> NADP + trdrd  (cytosol)
   Genes: fpla:A4U99_07885 or ibu:IB211_01256c or ibu:IB211_00890 or sali:L593_00125 or bprs:CK3_07190 or tfa:BW733_11380

32. dGTP:cytidine 5'-phosphotransferase, EC 2.7.1.48
   dGTP + Cytidine <-> CMP + H+ + dGDP  (cytosol)
   Genes: fpla:A4U99_17665

33. 5-Methylcytosine aminohydrolase, EC 3.5.4.1
   5-Methylcytosine + H2O + H+ <-> Thymine + NH3  (cytosol)
   Genes: loki:Lokiarch_40350

34. Cytosine aminohydrolase, EC 3.5.4.1
   Cytosine + H2O + H+ -> Uracil + NH3  (cytosol)
   Genes: loki:Lokiarch_40350

35. Dcmp Aminohydrolase, EC 3.5.4.12
   dCMP + H2O + H+ <-> NH3 + dUMP  (cytosol)
   Genes: fpla:A4U99_16645

36. 5'-Nucleotidase (Dump), EC 3.1.3.5
   H2O + dUMP -> Deoxyuridine + Phosphate  (cytosol)
   Genes: bcl:ABC0966 or lys:LBYS11_07040 or paea:R70723_02090 or ibu:IB211_01420 or pswu:SY83_03090 or fpla:A4U99_02125 or plw:D5F53_23055 or pxl:BS614_10670 or obj:EIO64_03180 or bih:BIP78_1623

37. Deoxycytidine aminohydrolase, EC 3.5.4.14, 3.5.4.5
   H2O + H+ + Deoxycytidine <-> NH3 + Deoxyuridine  (cytosol)
   Genes: dau:Daud_2046 or fpla:A4U99_06025

38. 5,10-Methylenetetrahydrofolate:dUMP C-methyltransferase, EC 2.1.1.45
   5-10-Methylenetetrahydrofolate + dUMP -> Dihydrofolate + dTMP  (cytosol)
   Genes: fpla:A4U99_02150

39. 5'-nucleotidase (dTMP), EC 3.1.3.35, 3.1.3.5
   H2O + dTMP -> Thymidine + Phosphate  (cytosol)
   Genes: bcl:ABC0966 or lys:LBYS11_07040 or paea:R70723_02090 or ibu:IB211_01420 or pswu:SY83_03090 or fpla:A4U99_02125 or plw:D5F53_23055 or pxl:BS614_10670 or obj:EIO64_03180 or bih:BIP78_1623

40. 5'-Nucleotidase (Dcmp), EC 3.1.3.-, 3.1.3.5
   H2O + dCMP -> Deoxycytidine + Phosphate  (cytosol)
   Genes: bcl:ABC0966 or lys:LBYS11_07040 or paea:R70723_02090 or ibu:IB211_01420 or pswu:SY83_03090 or fpla:A4U99_02125 or plw:D5F53_23055 or pxl:BS614_10670 or obj:EIO64_03180 or bih:BIP78_1623

41. Cytidine-5'-Monophosphate Phosphohydrolase, EC 3.1.3.5, 3.1.3.91
   H2O + CMP -> Phosphate + Cytidine  (cytosol)
   Genes: bcl:ABC0966 or lys:LBYS11_07040 or paea:R70723_02090 or ibu:IB211_01420 or pswu:SY83_03090 or plw:D5F53_23055 or pxl:BS614_10670 or obj:EIO64_03180 or bih:BIP78_1623

42. UTP:cytidine 5'-phosphotransferase, EC 2.7.1.48
   UTP + Cytidine <-> UDP + CMP + H+  (cytosol)
   Genes: fpla:A4U99_17665

43. ATP:cytidine 5'-phosphotransferase, EC 2.7.1.-, 2.7.1.213, 2.7.1.48
   ATP + Cytidine <-> ADP + CMP + H+  (cytosol)
   Genes: fpla:A4U99_17665

44. GTP:cytidine 5'-phosphotransferase, EC 2.7.1.-, 2.7.1.48
   GTP + Cytidine <-> GDP + CMP + H+  (cytosol)
   Genes: fpla:A4U99_17665

45. Dutp Pyrophosphatase, EC 3.6.1.19, 3.6.1.23
   H2O + dUTP -> PPi + 2 H+ + dUMP  (cytosol)
   Genes: fpla:A4U99_16970 or gct:GC56T3_0826 or fpla:A4U99_12760

46. Cytidylate Kinase, EC 2.7.4.14, 2.7.4.25
   ATP + CMP + H+ <-> ADP + CDP  (cytosol)
   Genes: fpla:A4U99_09085 or awo:Awo_c05220 or blau:DQQ01_08980

47. 2',3'-Cyclic UMP 3'-nucleotidohydrolase, EC 3.1.4.16
   2',3'-Cyclic UMP + H2O <-> 3'-UMP + H+  (cytosol)
   Genes: paea:R70723_02090 or pswu:SY83_03090 or plw:D5F53_23055 or pxl:BS614_10670

48. 3'-nucleotidase (3'-UMP), EC 3.1.3.6
   H2O + 3'-UMP -> Phosphate + Uridine  (cytosol)
   Genes: paea:R70723_02090 or pswu:SY83_03090 or plw:D5F53_23055 or pxl:BS614_10670

49. 2',3'-Cyclic CMP 3'-nucleotidohydrolase, EC 3.1.4.16
   2',3'-Cyclic CMP + H2O <-> 3'-CMP + H+  (cytosol)
   Genes: paea:R70723_02090 or pswu:SY83_03090 or plw:D5F53_23055 or pxl:BS614_10670

50. 3'-nucleotidase (3'-cMP), EC 3.1.3.6
   H2O + 3'-CMP -> Phosphate + Cytidine  (cytosol)
   Genes: paea:R70723_02090 or pswu:SY83_03090 or plw:D5F53_23055 or pxl:BS614_10670

51. CTP synthase, EC 6.3.4.2
   H2O + ATP + L-Glutamine + UTP -> ADP + Phosphate + L-Glutamate + CTP + 2 H+  (cytosol)
   Genes: ibu:IB211_02625c

52. Ctp Diphosphohydrolase (Diphosphate-Forming), EC 3.6.1.-, 3.6.1.65, 3.6.1.8
   CTP + H2O -> PPi + CMP + 2 H+  (cytosol)
   Genes: roo:G5S37_30000

53. Utp:Ammonia Ligase (Adp-Forming), EC 6.3.4.2
   ATP + NH3 + UTP -> ADP + Phosphate + CTP + 2 H+  (cytosol)
   Genes: ibu:IB211_02625c

54. Uridine triphosphate pyrophosphohydrolase, EC 3.6.1.19, 3.6.1.8
   H2O + UTP -> PPi + 2 H+ + UMP  (cytosol)
   Genes: roo:G5S37_30000

55. Udpglucose Pyrophosphohydrolase, EC 3.6.1.45, 3.6.1.8, 3.6.1.9
   H2O + UDP-glucose -> 2 H+ + Glucose-1-phosphate + UMP  (cytosol)
   Genes: roo:G5S37_30000

56. 3-Hydroxypropionate:Nadp+ Oxidoreductase, EC 1.1.1.-, 1.1.1.298
   Hydracrylic acid + NADP <-> 3-Oxopropanoate + NADPH + H+  (cytosol)
   Genes: mse:Msed_1993 or cfus:CYFUS_000213

57. Dihydropyrimidinase, EC 3.5.2.2
   Hydrouracil + H2O <-> 3-Ureidopropanoate + H+  (cytosol)
   Genes: ibu:IB211_03349

58. Beta-ureidopropionase, EC 3.5.1.6
   H2O + 2 H+ + 3-Ureidopropanoate -> CO2 + NH3 + beta-Alanine  (cytosol)
   Genes: rbn:RBXJA2T_00395

59. 5,6-Dihydrothymine amidohydrolase, EC 3.5.2.2
   Dihydrothymine + H2O <-> 3-Ureidoisobutyrate + H+  (cytosol)
   Genes: ibu:IB211_03349

60. 3-Ureidoisobutyrate amidohydrolase, EC 3.5.1.6
   H2O + 2 H+ + 3-Ureidoisobutyrate -> L-3-Amino-isobutyrate + CO2 + NH3  (cytosol)
   Genes: rbn:RBXJA2T_00395

61. ODCase, EC 4.1.1.23
   H+ + Orotidylic acid -> CO2 + UMP  (cytosol)
   Genes: ibu:IB211_02315c

Subsystem: Pyrimidine metabolism